Pathway: Monobactam biosynthesis - Megasphaera sueciensis
KEGG pathway msue00261
Organism: Megasphaera sueciensis (Prokaryotes > Bacteria > other Bacillota > Megasphaera)
Genes are placed on KEGG's reference pathway by orthology. The organism may not use every step.
Only part of this genome's gene assignments is listed here.
Class: Metabolism > Biosynthesis of other secondary metabolites

Monobactams are beta-lactam antibiotics containing a monocyclic beta-lactam nucleus, which is structurally different from penicillin and cephalosporin core structures with another fused ring. This diagram shows biosynthesis of nocardicin A, a naturally occurring monobactam, via the pentapeptide formed by condensation of L-4-hydroxyphenylglycine (L-pHPG), L-arginine and L-serine. Other naturally occurring monobactams are also shown but the biosynthetic pathway is not yet fully characterized. Sulfazecin and other 3-aminomonobactamic acid derivatives are derived from serine or threonine, and tabtoxinine-beta-lactam is a phytotoxin. Aztreonam, a synthetic monobactam originally isolated as SQ 26,180 from Chromobacterium violaceum, is the first clinically used monobactam.

## Reactions
- (2S,4S)-4-Hydroxy-2,3,4,5-tetrahydrodipicolinate => 2,3,4,5-Tetrahydrodipicolinate. 2,3,4,5-Tetrahydrodipicolinate + NAD+ + H2O <=> (2S,4S)-4-Hydroxy-2,3,4,5-tetrahydrodipicolinate + NADH + H+ (R04198, EC 1.17.1.8). Catalysed by 4-hydroxy-tetrahydrodipicolinate reductase: dapB (NXG62_12905).
- (2S,4S)-4-Hydroxy-2,3,4,5-tetrahydrodipicolinate => 2,3,4,5-Tetrahydrodipicolinate. 2,3,4,5-Tetrahydrodipicolinate + NADP+ + H2O <=> (2S,4S)-4-Hydroxy-2,3,4,5-tetrahydrodipicolinate + NADPH + H+ (R04199, EC 1.17.1.8). Catalysed by 4-hydroxy-tetrahydrodipicolinate reductase: dapB.
